Gut microbiome atlas model msp_0095: Butanoate metabolism
Organism: unclassified Ruminococcaceae (metagenomic species pangenome msp_0095)
5 reactions.
The model file names no subsystems; reactions are grouped by the subsystem or pathway that their identifiers have in BiGG, VMH, KEGG or MetaCyc, so a group may be only a fragment of its pathway.

1. butyraldehyde:NAD+ oxidoreductase (CoA-acetylating) (rxn00869), EC 1.2.1.10, 1.2.1.57
   NAD + CoA + Butanal => NADH + H+ + Butyryl-CoA  (cytosol)

2. 4-Hydroxybutanoate:NAD+ oxidoreductase (rxn01201), EC 1.1.1.61
   NADH + H+ + 4-Oxobutanoate => NAD + 4-Hydroxybutanoate  (cytosol)

3. acetyl-CoA: 4-hydroxybutanoate CoA transferase (rxn03641), EC 2.8.3.-
   Acetyl-CoA + 4-Hydroxybutanoate <=> Acetate + 4-Hydroxybutyryl-CoA  (cytosol)

4. 4-hydroxybutyryl-CoA dehydratase (rxn03642), EC 4.2.1.120
   4-Hydroxybutyryl-CoA <=> H2O + 3-Butenoyl-CoA  (cytosol)

5. Vinylacetyl-CoA delta3-delta2-isomerase (rxn02171), EC 5.3.3.3
   3-Butenoyl-CoA <=> Crotonyl-CoA  (cytosol)